Siroheme biosynthesis in Marivivens niveibacter

Class: Porphyrin-containing compound metabolism. Proteins placed by automatic annotation (unreviewed entries).

Sub-pathway: sirohydrochlorin from precorrin-2
Step 1 of 1: precorrin-2 dehydrogenase (EC 1.3.1.76). Genes: BVC71_14750 (A0A251WVS1), BVC71_03165 (A0A251X1M9)
  precorrin-2 + NAD(+) = sirohydrochlorin + NADH + 2 H(+) [RHEA:15613]
